Cytoskeleton organisation > microtubular network > microtubule dynamics > regulatory protein (SPR2) of microtubule growth pause state
Beta vulgaris subsp. vulgaris, MapMan bin assignment (MapMan store resource 534)

Identifier: 20.1.5.4
Parent bin: Cytoskeleton organisation > microtubular network > microtubule dynamics

Genes assigned to this bin (1):
- bv4_091550_cdwn
